Protein biosynthesis > organelle machinery > mitochondrial ribosome biogenesis > large ribosomal subunit proteome > component bL20m
Solanum lycopersicum, MapMan bin assignment (MapMan store resource 539)

Identifier: 17.6.1.2.18
Parent bin: Protein biosynthesis > organelle machinery > mitochondrial ribosome biogenesis > large ribosomal subunit proteome

Genes assigned to this bin (1):
- Solyc02g069840
